pyrimidine deoxyribonucleotides dephosphorylation

Organism: Phaseolus vulgaris
Source: CommonbeanCyc enzyme list, placed on PMN pathways by enzyme name (computationally predicted pathway/genome database)

Reactions in order:
1. 5-hydroxy-CTP + H2O => 5-hydroxy-CMP + diphosphate + H+ (EC 3.6.1; RXN-14188)
   no enzyme is linked to this step in the database
2. dUTP + H2O => H+ + dUMP + diphosphate (EC 3.6.1.23, 3.6.1.9; DUTP-PYROP-RXN)
   enzyme: dUTP diphosphatase, encoded by Phvul.008G243100
3. dCTP + H2O => H+ + dCMP + diphosphate (EC 3.6.1.9, 3.6.1.12, 3.6.1.65; DCTP-PYROPHOSPHATASE-RXN)
   enzyme: dCTP pyrophosphohydrolase, encoded by Phvul.L001765, Phvul.010G031100, Phvul.003G187100, Phvul.003G187033, Phvul.008G137600

Genes (6): Phvul.008G243100, Phvul.L001765, Phvul.010G031100, Phvul.003G187100, Phvul.003G187033, Phvul.008G137600

Identifier: PWY-7206
Pathway class: Metabolic Clusters; Pyrimidine Deoxyribonucleoside Degradation
Evidence in the reference record: experimental
